MapMan bin: Chromatin organisation > DNA methylation > ROS1-mediated DNA demethylation
Species: Oryza sativa ssp. indica
Database: MapMan bin assignment (PLAZA 5.0)
Identifier: 12.5.3
Parent bin: Chromatin organisation > DNA methylation
Child terms with annotated genes: Chromatin organisation > DNA methylation > ROS1-mediated DNA demethylation > methylcytosine-specific DNA glycosylase (ROS1) (5); Chromatin organisation > DNA methylation > ROS1-mediated DNA demethylation > ROS1-recruitment complex (4); Chromatin organisation > DNA methylation > ROS1-mediated DNA demethylation > regulatory factor (MEM1) (1)

Chromatin organisation > DNA methylation > ROS1-mediated DNA demethylation > methylcytosine-specific DNA glycosylase (ROS1) (5):
OsR498G0510945400.01, OsR498G0408258100.01, OsR498G0100423700.01, OsR498G0203859700.01, OsR498G0203854800.01

Chromatin organisation > DNA methylation > ROS1-mediated DNA demethylation > ROS1-recruitment complex (4):
OsR498G0409315200.01 OsR498G0409540200.01 OsR498G0408603600.01 OsR498G0203068700.01

Chromatin organisation > DNA methylation > ROS1-mediated DNA demethylation > regulatory factor (MEM1) (1):
OsR498G0101498300.01
